Anther and pollen development

Organism: Cannabis sativa subsp. indica
Source: Plant Reactome R-CSK-8986768; GO: anther development (GO:0048653)

Inferred computationally, by protein orthology, from the curated rice pathway; names of forms and residue numbers follow that pathway's proteins.

Parent pathway: Reproductive structure development

Steps (the source gives no order):

(1) MSP1-TPD1A complex formation
Inputs: PK25003.1 + PK20778.1
Outputs: MSP1-TPD1A receptor complex
Takes place in: plasma membrane
Where:
  MSP1-TPD1A receptor complex = complex of PK25003.1, PK20778.1

(2) Localization of CP1
Outputs: Homologues of CP1
Takes place in: extracellular region
Where:
  Homologues of CP1 = any of PK01253.1, PK16932.1

(3) Localization of DEX1
Outputs: PK18514.1
Takes place in: endoplasmic reticulum membrane

(4) Localization of DPW
Outputs: PK05681.1
Takes place in: plastid

Participating genes (6): PK01253.1, PK05681.1, PK16932.1, PK18514.1, PK20778.1, PK25003.1